Gut microbiome atlas model msp_0523: Pyruvate metabolism
Organism: unclassified Alistipes (metagenomic species pangenome msp_0523)
12 reactions.
The model file names no subsystems; reactions are grouped by the subsystem or pathway that their identifiers have in BiGG, VMH, KEGG or MetaCyc, so a group may be only a fragment of its pathway.

reaction | equation | compartment | EC | gene rule | PMID
(S)-Malate:NADP+ oxidoreductase(oxaloacetate-decarboxylating) | NAD + L-Malate <-> NADH + CO2 + Pyruvate | cytosol | 1.1.1.38, 1.1.1.39, 1.1.1.40, 4.1.1.3 | - | -
ATP:pyruvate,water phosphotransferase | H2O + ATP + Pyruvate -> Phosphate + AMP + Phosphoenolpyruvate + H+ | cytosol | 2.7.9.2 | - | -
ATP:pyruvate,orthophosphate phosphotransferase | PPi + AMP + Phosphoenolpyruvate -> ATP + Phosphate + Pyruvate + H+ | cytosol | 2.7.9.1 | - | -
Pyruvate:oxygen 2-oxidoreductase (phosphorylating) | O2 + Phosphate + Pyruvate + 2 H+ -> CO2 + H2O2 + Acetylphosphate | cytosol | 1.2.3.3 | - | -
Acetyl phosphate phosphohydrolase | H2O + Acetylphosphate -> Phosphate + Acetate + 2 H+ | cytosol | 3.6.1.7 | - | -
Acetyl-CoA:formate C-acetyltransferase | CoA + Pyruvate -> Acetyl-CoA + Formate | cytosol | 2.3.1.54 | - | -
Acetyl-CoA hydrolase | H2O + Acetyl-CoA -> CoA + Acetate + H+ | cytosol | 3.1.2.1 | - | -
(S)-Malate:NADP+ oxidoreductase(oxaloacetate-decarboxylating) | NADP + L-Malate <-> NADPH + CO2 + Pyruvate | cytosol | 1.1.1.38, 1.1.1.39, 1.1.1.40, 4.1.1.3 | - | -
NTP:pyruvate O2-phosphotransferase | Phosphoenolpyruvate + NDP -> Pyruvate + NTP | cytosol | 2.7.1.40 | - | -
Oxaloacetate carboxy-lyase | Oxaloacetate + H+ -> CO2 + Pyruvate | cytosol | 4.1.1.3 | - | -
S-(2-Hydroxyacyl)glutathione hydrolase | H2O + (R)-S-Lactoylglutathione -> GSH + H+ + D-Lactate | cytosol | 3.1.2.6 | - | -
(R)-S-Lactoylglutathione methylglyoxal-lyase (isomerizing) | (R)-S-Lactoylglutathione -> GSH + 2-Oxopropanal | cytosol | 4.4.1.5 | - | -